Nutrient uptake > phosphorus assimilation > phosphate signalling
Zoysia japonica ssp. nagirizaki, MapMan bin assignment (PLAZA 5.0)

Identifier: 25.3.1
Parent bin: Nutrient uptake > phosphorus assimilation
Child terms with annotated genes: Nutrient uptake > phosphorus assimilation > phosphate signalling > transcription factor (PHR1) (1); Nutrient uptake > phosphorus assimilation > phosphate signalling > regulatory protein (SPX) (8)

Nutrient uptake > phosphorus assimilation > phosphate signalling > transcription factor (PHR1) (1):
- Zjn_sc00003.1.g01520.1.am.mkhc

Nutrient uptake > phosphorus assimilation > phosphate signalling > regulatory protein (SPX) (8):
Zjn_sc00100.1.g00060.1.sm.mk, Zjn_sc00173.1.g00160.1.am.mk, Zjn_sc00013.1.g09080.1.am.mkhc, Zjn_sc00045.1.g01180.1.am.mk, Zjn_sc00069.1.g02110.1.am.mkhc, Zjn_sc00010.1.g01310.1.am.mk, Zjn_sc00021.1.g00480.1.am.mk, Zjn_sc00086.1.g01580.1.am.mk
